Isopentenyl diphosphate biosynthesis via mevalonate pathway in Streptobacillus moniliformis DSM 12112

Class: Isoprenoid biosynthesis. Proteins placed by automatic annotation (unreviewed entries).

Other members. Genes: Smon_1124 (D1AV25)
